Organism: Acer truncatum
Source: MapMan bin assignment (PLAZA 5.0)

Genes assigned to this bin (1):
- Atru.chr12.1136

MapMan bin: External stimuli response > symbiont > symbiosis signalling pathway > CCaMK-IPD3 kinase complex > component CCaMK
Identifier: 26.10.1.5.1
Parent bin: External stimuli response > symbiont > symbiosis signalling pathway > CCaMK-IPD3 kinase complex
